3-deoxy-D-manno-octulosonate biosynthesis in Aliidiomarina soli

Class: Carbohydrate biosynthesis. Proteins placed by automatic annotation (unreviewed entries).

Sub-pathway: 3-deoxy-D-manno-octulosonate from D-ribulose 5-phosphate
Step 2 of 3: 3-deoxy-8-phosphooctulonate synthase (EC 2.5.1.55). Genes: kdsA (CWE14_00880, A0A432WLK8)
  D-arabinose 5-phosphate + phosphoenolpyruvate + H2O = 3-deoxy-alpha-D-manno-2-octulosonate-8-phosphate + phosphate [RHEA:14053]
